Organism: Chenopodium quinoa
Source: MapMan bin assignment (MapMan store resource 546)

Genes assigned to this bin (8):
aur62000441-ra, aur62005655-ra, aur62006786-ra, aur62015013-ra, aur62018096-ra, aur62028898-ra, aur62029100-ra, aur62031998-ra

MapMan bin: Carbohydrate metabolism > oxidative pentose phosphate pathway > oxidative phase > glucose-6-phosphate dehydrogenase
Identifier: 3.9.1.1
Parent bin: Carbohydrate metabolism > oxidative pentose phosphate pathway > oxidative phase
